EIR1
Organism: Arabidopsis thaliana

Ligands in cell-cell communication lists:
AT1G30700: listed by PlantPhoneDB; from STRING